A KEGG organism pathway
Organism: Pseudomyxococcus flavus (Prokaryotes > Bacteria > Myxococcota > Pseudomyxococcus)
The steps and any description are KEGG's general ones. This genome's genes are matched to them by orthology.
Only part of this genome's gene assignments is listed here.

## Genes
- secA (VZL07_03265): preprotein translocase subunit SecA [K03070; EC 7.4.2.8]
- secE (VZL07_30360): preprotein translocase subunit SecE [K03073]
- secF (VZL07_38990): preprotein translocase subunit SecF [K03074]
- secG (VZL07_28950): preprotein translocase subunit SecG [K03075]
- secY (VZL07_32255): preprotein translocase subunit SecY [K03076]
- lepB (VZL07_08055): signal peptidase I [K03100; EC 3.4.21.89]
- lepB (VZL07_33105): signal peptidase I [K03100; EC 3.4.21.89]
- lspA (VZL07_16185): signal peptidase II [K03101; EC 3.4.23.36]
- lspA (VZL07_16190): signal peptidase II [K03101; EC 3.4.23.36]
- ffh (VZL07_00805): signal recognition particle subunit SRP54 [K03106; EC 3.6.5.4]
- ftsY (VZL07_05065): fused signal recognition particle receptor [K03110]
- yajC (VZL07_39000): preprotein translocase subunit YajC [K03210]
- yidC (VZL07_14335): YidC/Oxa1 family membrane protein insertase [K03217]

The pathway described above: Protein export - Pseudomyxococcus flavus
KEGG pathway pfly03060
Class: Genetic Information Processing > Folding, sorting and degradation
